A KEGG organism pathway
Organism: Cobetia marina (Prokaryotes > Bacteria > other Gammaproteobacteria > Cobetia)
Derived from the reference map by orthology, which does not show that the pathway is active here.

Interactions and regulation (reference wiring, genes placed by orthology)
* Key: -> activation, -| inhibition, => induced expression, =| repressed expression, --- binding, -+- dissociation, ..> indirect effect, -/- lost interaction, ... state change.
* BFX80_08570 [cheA] -> BFX80_08595 [cheY]; BFX80_08590 [cheB] (phosphorylation)
* BFX80_08590 [cheB] -> BFX80_09705 [mcp]; BFX80_08580 [aer] (demethylation, inhibition)
* BFX80_08580 [aer] -> the complex of BFX80_08575 [cheW] + BFX80_08570 [cheA]
* BFX80_09705 [mcp] -> the complex of BFX80_08575 [cheW] + BFX80_08570 [cheA]
* BFX80_08595 [cheY] ..> the complex of BFX80_08715 [fliN] + BFX80_08720 [fliM] + BFX80_08750 [fliG]
* the complex of BFX80_08715 [fliN] + BFX80_08720 [fliM] + BFX80_08750 [fliG] ..> the complex of BFX80_08560 [motA] + BFX80_08565 [motB]
* BFX80_08585 [cheR] -> BFX80_09705 [mcp]; BFX80_08580 [aer] (methylation, inhibition)
* BFX80_08600 [cheZ] -| BFX80_08595 [cheY] (dephosphorylation)
* BFX80_08715 [fliN] -| BFX80_08595 [cheY] (dephosphorylation)
* D-Ribose -> BFX80_08510 [rbsB]

Genes
* BFX80_09705: hypothetical protein [K03406]
* BFX80_08580: hypothetical protein [K03776]
* BFX80_08510: D-ribose ABC transporter substrate-binding protein [K10439]
* BFX80_08570: chemotaxis protein CheA [K03407; EC 2.7.13.3]
* BFX80_08575: chemotaxis protein CheW [K03408]
* BFX80_08595: two-component system response regulator [K03413]
* BFX80_08600: protein phosphatase CheZ [K03414]
* BFX80_08590: chemotaxis response regulator protein-glutamate methylesterase [K03412; EC 3.1.1.61, 3.5.1.44]
* BFX80_08585: chemotaxis protein CheR [K00575; EC 2.1.1.80]
* BFX80_08750: flagellar motor switch protein FliG [K02410]
* BFX80_08720: flagellar motor switch protein FliM [K02416]
* BFX80_08715: flagellar motor switch protein FliN [K02417]
* BFX80_08560: flagellar motor stator protein MotA [K02556]
* BFX80_08565: hypothetical protein [K02557]

This pathway is Bacterial chemotaxis - Cobetia marina.
KEGG pathway cmai02030
Class: Cellular Processes > Cell motility
